Propanoyl-CoA degradation in Columba livia

Class: Metabolic intermediate metabolism. Proteins placed by automatic annotation (unreviewed entries).

Sub-pathway: succinyl-CoA from propanoyl-CoA
Step 1 of 3: propionyl-CoA carboxylase (EC 6.4.1.3). Genes: PCCA (A306_00003113, A0A2I0MSE3)
  propanoyl-CoA + hydrogencarbonate + ATP = (S)-methylmalonyl-CoA + ADP + phosphate + H(+) [RHEA:23720]
